Organism: Corynebacterium lactis RW2-5. Proteins placed by automatic annotation (unreviewed entries).

Sub-pathway: glycine from L-serine
Step 1 of 1: glycine hydroxymethyltransferase (EC 2.1.2.1). Genes: glyA (CLAC_08895, A0A0K2H1B2)
  (6R)-5,10-methylene-5,6,7,8-tetrahydrofolate + glycine + H2O = (6S)-5,6,7,8-tetrahydrofolate + L-serine [RHEA:15481]

Pathway: glycine biosynthesis (amino-acid biosynthesis) in Corynebacterium lactis RW2-5.
